MapMan bin: Lipid metabolism > lipid degradation > fatty acid degradation > glyoxylate cycle
Species: Zoysia japonica ssp. nagirizaki
Database: MapMan bin assignment (PLAZA 5.0)
Identifier: 5.7.3.6
Parent bin: Lipid metabolism > lipid degradation > fatty acid degradation
Child terms with annotated genes: Lipid metabolism > lipid degradation > fatty acid degradation > glyoxylate cycle > citrate synthase (1); Lipid metabolism > lipid degradation > fatty acid degradation > glyoxylate cycle > aconitase (2); Lipid metabolism > lipid degradation > fatty acid degradation > glyoxylate cycle > isocitrate lyase (1); Lipid metabolism > lipid degradation > fatty acid degradation > glyoxylate cycle > malate synthase (1); Lipid metabolism > lipid degradation > fatty acid degradation > glyoxylate cycle > peroxisomal NAD-dependent malate dehydrogenase (2); Lipid metabolism > lipid degradation > fatty acid degradation > glyoxylate cycle > acetate-malate shunt (2)

Lipid metabolism > lipid degradation > fatty acid degradation > glyoxylate cycle > citrate synthase (1):
- Zjn_sc00047.1.g02190.1.sm.mkhc

Lipid metabolism > lipid degradation > fatty acid degradation > glyoxylate cycle > aconitase (2):
Zjn_sc00002.1.g15250.1.sm.mkhc, Zjn_sc00003.1.g13110.1.sm.mkhc

Lipid metabolism > lipid degradation > fatty acid degradation > glyoxylate cycle > isocitrate lyase (1):
- Zjn_sc00001.1.g08150.1.am.mk

Lipid metabolism > lipid degradation > fatty acid degradation > glyoxylate cycle > malate synthase (1):
- Zjn_sc00006.1.g00250.1.sm.mkhc

Lipid metabolism > lipid degradation > fatty acid degradation > glyoxylate cycle > peroxisomal NAD-dependent malate dehydrogenase (2):
- Zjn_sc00013.1.g05780.1.sm.mkhc
- Zjn_sc00088.1.g00470.1.sm.mkhc

Lipid metabolism > lipid degradation > fatty acid degradation > glyoxylate cycle > acetate-malate shunt (2):
- Zjn_sc00002.1.g04170.1.sm.mkhc
- Zjn_sc00003.1.g02910.1.sm.mkhc
